A KEGG organism pathway
Organism: Capsicum annuum (peppers) (Eukaryotes > Plants > Eudicots > Nightshade family)
Projected from a reference pathway through KEGG orthologs, so not all of it need apply to this organism.

Reactions:
- Phosphatidylcholine => Linoleate. Phosphatidylcholine + H2O <=> 1-Acyl-sn-glycero-3-phosphocholine + Linoleate (R07064, EC 3.1.1.4). Catalysed by secretory phospholipase A2: 107877999; TAG lipase / steryl ester hydrolase / phospholipase A2 / LPA acyltransferase: 107843863, 107843908.
- Linoleate => (9Z,11E)-(13S)-13-Hydroperoxyoctadeca-9,11-dienoic acid. Linoleate + Oxygen <=> (9Z,11E)-(13S)-13-Hydroperoxyoctadeca-9,11-dienoic acid (R03626, EC 1.13.11.12). Catalysed by lipoxygenase: 107874182, 107843096, 107874197, 107847668, 107861665.
- Linoleate => 9(S)-HPODE. Linoleate + Oxygen <=> 9(S)-HPODE (R07057, EC 1.13.11.58). Catalysed by linoleate 9S-lipoxygenase: 107854882, 107864114, 107864538, 107879335, 107879336, 107876113, 107865522, 107847934, 107854880, 107839570.

Name of this pathway: Linoleic acid metabolism - Capsicum annuum (peppers)
KEGG pathway cann00591
Class: Metabolism > Lipid metabolism
